CMP phosphorylation

Organism: Zea mays CML333
Source: MaizeGDB_E2P2_CML333 E2P2 pathway table (computationally predicted pathway/genome database)

Identifier: PWY-7205
Pathway class: Pyrimidine Nucleotide Salvage
Linked pathways: CMP -> pyrimidine ribonucleosides salvage I
Evidence in the reference record: experimental

Reaction steps:
1. ATP + CMP <=> ADP + CDP (EC 2.7.4.14, 2.7.4.25; RXN-11832)
   enzyme: UMP/CMP kinase, encoded by Zm00026ab195230, Zm00026ab259590, Zm00026ab271870, Zm00026ab421750
2. ATP + CDP => ADP + CTP (EC 2.7.4.6; CDPKIN-RXN)
   enzyme: nucleoside-diphosphate kinase, encoded by Zm00026ab023580, Zm00026ab091420, Zm00026ab184020, Zm00026ab301030, Zm00026ab348810, Zm00026ab412610

Genes (10): Zm00026ab195230, Zm00026ab259590, Zm00026ab271870, Zm00026ab421750, Zm00026ab023580, Zm00026ab091420, Zm00026ab184020, Zm00026ab301030, Zm00026ab348810, Zm00026ab412610
